Pathway: Other glycan degradation - Galeopterus variegatus (Sunda flying lemur)
KEGG pathway gvr00511
Organism: Galeopterus variegatus (Sunda flying lemur) (Eukaryotes > Animals > Mammals > Dermoptera)
The steps and any description are KEGG's general ones. This genome's genes are matched to them by orthology.
Class: Metabolism > Glycan biosynthesis and metabolism

Genes
103583781: sialidase-1-like isoform X1 [K01186; EC 3.2.1.18]
NEU1 (103592354): sialidase-1 isoform X1 [K01186; EC 3.2.1.18]
MANBA (103597033): beta-mannosidase [K01192; EC 3.2.1.25]
GBA1 (103596188): glucosylceramidase isoform X1 [K01201; EC 3.2.1.45]
FUCA1 (103590770): tissue alpha-L-fucosidase [K01206; EC 3.2.1.51]
FUCA2 (103595456): plasma alpha-L-fucosidase [K01206; EC 3.2.1.51]
ENGASE (103593219): cytosolic endo-beta-N-acetylglucosaminidase [K01227; EC 3.2.1.96]
AGA (103595316): N(4)-(beta-N-acetylglucosaminyl)-L-asparaginase [K01444; EC 3.5.1.26]
GLB1 (103594811): beta-galactosidase [K12309; EC 3.2.1.23]
MAN2B1 (103600664): lysosomal alpha-mannosidase [K12311; EC 3.2.1.24]
MAN2B2 (103590793): epididymis-specific alpha-mannosidase [K12312; EC 3.2.1.24]
NEU4 (103595358): sialidase-4 [K12357; EC 3.2.1.18]
NEU2 (103598058): sialidase-2 [K12357; EC 3.2.1.18]
NEU3 (103605837): sialidase-3 [K12357; EC 3.2.1.18]
HEXB (103601629): beta-hexosaminidase subunit beta [K12373; EC 3.2.1.52]
HEXA (103610880): beta-hexosaminidase subunit alpha [K12373; EC 3.2.1.52]
HEXD (103602291): hexosaminidase D isoform X1 [K14459; EC 3.2.1.52]
103604968: hexosaminidase D-like [K14459; EC 3.2.1.52]
GBA2 (103594554): non-lysosomal glucosylceramidase isoform X1 [K17108; EC 3.2.1.45]
